# Folate biosynthesis - Kosakonia oryzae
KEGG pathway kor00790
Organism: Kosakonia oryzae (Prokaryotes > Bacteria > Enterobacteria > Kosakonia)
Genes are placed on KEGG's reference pathway by orthology. The organism may not use every step.
Class: Metabolism > Metabolism of cofactors and vitamins

Tetrahydrofolate biosynthesis, GTP => THF (module M00126, complete in this genome)
1. GTP => Formamidopyrimidine nucleoside triphosphate. GTP + H2O <=> Formamidopyrimidine nucleoside triphosphate (R00428, EC 3.5.4.16). Catalysed by GTP cyclohydrolase IA: folE (AWR26_08470).
2. Formamidopyrimidine nucleoside triphosphate => 2,5-Diaminopyrimidine nucleoside triphosphate. Formamidopyrimidine nucleoside triphosphate + H2O <=> 2,5-Diaminopyrimidine nucleoside triphosphate + Formate (R05046, EC 3.5.4.16). Catalysed by GTP cyclohydrolase IA: folE.
3. 2,5-Diaminopyrimidine nucleoside triphosphate <=> 2,5-Diamino-6-(5'-triphosphoryl-3',4'-trihydroxy-2'-oxopentyl)-amino-4-oxopyrimidine (R05048, EC 3.5.4.16). Catalysed by GTP cyclohydrolase IA: folE.
4. 2,5-Diamino-6-(5'-triphosphoryl-3',4'-trihydroxy-2'-oxopentyl)-amino-4-oxopyrimidine => 7,8-Dihydroneopterin 3'-triphosphate. 7,8-Dihydroneopterin 3'-triphosphate + H2O <=> 2,5-Diamino-6-(5'-triphosphoryl-3',4'-trihydroxy-2'-oxopentyl)-amino-4-oxopyrimidine (R04639, EC 3.5.4.16). Catalysed by GTP cyclohydrolase IA: folE.
5. 7,8-Dihydroneopterin 3'-triphosphate => Dihydroneopterin phosphate. 7,8-Dihydroneopterin 3'-triphosphate + H2O <=> Dihydroneopterin phosphate + Diphosphate (R04638, EC 3.6.1.67). Catalysed by dihydroneopterin triphosphate diphosphatase: nudB (AWR26_10290).
6. Dihydroneopterin phosphate => 7,8-Dihydroneopterin. Reaction R04621. No gene is listed for this step.
  Alternative to steps 5-6: 7,8-Dihydroneopterin 3'-triphosphate => 7,8-Dihydroneopterin. 7,8-Dihydroneopterin 3'-triphosphate + 3 H2O <=> 7,8-Dihydroneopterin + 3 Orthophosphate (R04620, EC 3.1.3.1). Catalysed by alkaline phosphatase: phoA (AWR26_19630).
7. 7,8-Dihydroneopterin => 6-(Hydroxymethyl)-7,8-dihydropterin. 7,8-Dihydroneopterin <=> Glycolaldehyde + 6-(Hydroxymethyl)-7,8-dihydropterin (R03504, EC 4.1.2.25). Catalysed by 7,8-dihydroneopterin aldolase/epimerase/oxygenase: folB (AWR26_03170).
8. 6-(Hydroxymethyl)-7,8-dihydropterin => 6-Hydroxymethyl-7,8-dihydropterin diphosphate. ATP + 6-(Hydroxymethyl)-7,8-dihydropterin <=> AMP + 6-Hydroxymethyl-7,8-dihydropterin diphosphate (R03503, EC 2.7.6.3). Catalysed by 2-amino-4-hydroxy-6-hydroxymethyldihydropteridine diphosphokinase: folK (AWR26_20805).
9. From the product of step 7: 6-(Hydroxymethyl)-7,8-dihydropterin => Dihydropteroate. 6-(Hydroxymethyl)-7,8-dihydropterin + 4-Aminobenzoate <=> Dihydropteroate + H2O (R03066, EC 2.5.1.15). Catalysed by dihydropteroate synthase: folP (AWR26_02690).
10. From the product of step 8: 6-Hydroxymethyl-7,8-dihydropterin diphosphate => Dihydropteroate. 6-Hydroxymethyl-7,8-dihydropterin diphosphate + 4-Aminobenzoate <=> Diphosphate + Dihydropteroate (R03067, EC 2.5.1.15). Catalysed by dihydropteroate synthase: folP.
11. Dihydropteroate => Dihydrofolate. ATP + Dihydropteroate + L-Glutamate <=> ADP + Orthophosphate + Dihydrofolate (R02237, EC 6.3.2.12, 6.3.2.17). Catalysed by dihydrofolate synthase / folylpolyglutamate synthase: folC (AWR26_07920).
12. Dihydrofolate <=> Tetrahydrofolate. Tetrahydrofolate + NAD+ <=> Dihydrofolate + NADH + H+ (R00936, EC 1.5.1.3). Catalysed by dihydrofolate reductase: folA (AWR26_21215). Alternatively: Tetrahydrofolate + NADP+ <=> Dihydrofolate + NADPH + H+ (R00939, EC 1.5.1.3). Catalysed by dihydrofolate reductase: folA.

PreQ1 biosynthesis, GTP => 7-Aminomethyl-7-deazaguanine (module M00988, complete in this genome)
1. GTP => Formamidopyrimidine nucleoside triphosphate. Reaction R00428 (folE), as in step 1 of module M00126.
2. Formamidopyrimidine nucleoside triphosphate => 2,5-Diaminopyrimidine nucleoside triphosphate. Reaction R05046 (folE), as in step 2 of module M00126.
3. 2,5-Diaminopyrimidine nucleoside triphosphate => 2,5-Diamino-6-(5'-triphosphoryl-3',4'-trihydroxy-2'-oxopentyl)-amino-4-oxopyrimidine. Reaction R05048 (folE), as in step 3 of module M00126.
4. 2,5-Diamino-6-(5'-triphosphoryl-3',4'-trihydroxy-2'-oxopentyl)-amino-4-oxopyrimidine => 7,8-Dihydroneopterin 3'-triphosphate. Reaction R04639 (folE), as in step 4 of module M00126.
5. 7,8-Dihydroneopterin 3'-triphosphate => 6-Carboxy-5,6,7,8-tetrahydropterin. 7,8-Dihydroneopterin 3'-triphosphate + H2O <=> 6-Carboxy-5,6,7,8-tetrahydropterin + Acetaldehyde + Triphosphate (R09959, EC 4.1.2.50). Catalysed by 6-pyruvoyltetrahydropterin/6-carboxytetrahydropterin synthase: queD (AWR26_20310).
6. 6-Carboxy-5,6,7,8-tetrahydropterin => 7-Carboxy-7-carbaguanine. 6-Carboxy-5,6,7,8-tetrahydropterin <=> 7-Carboxy-7-carbaguanine + Ammonia (R10002, EC 4.3.99.3). Catalysed by 7-carboxy-7-deazaguanine synthase: queE (AWR26_20320).
7. 7-Carboxy-7-carbaguanine => 7-Cyano-7-carbaguanine. 2 ATP + Ammonia + 7-Carboxy-7-carbaguanine <=> 2 AMP + 2 Diphosphate + 7-Cyano-7-carbaguanine (R09978, EC 6.3.4.20). Catalysed by 7-cyano-7-deazaguanine synthase: queC (AWR26_19215).
8. 7-Cyano-7-carbaguanine => 7-Aminomethyl-7-carbaguanine. 7-Aminomethyl-7-carbaguanine + 2 NADP+ <=> 7-Cyano-7-carbaguanine + 2 NADPH + 2 H+ (R07605, EC 1.7.1.13). Catalysed by 7-cyano-7-deazaguanine reductase: queF (AWR26_20400).

Molybdenum cofactor biosynthesis, GTP => molybdenum cofactor (module M00880, complete in this genome)
1. GTP => (8S)-3',8-Cyclo-7,8-dihydroguanosine 5'-triphosphate. GTP + S-Adenosyl-L-methionine + Reduced acceptor <=> (8S)-3',8-Cyclo-7,8-dihydroguanosine 5'-triphosphate + 5'-Deoxyadenosine + L-Methionine + Acceptor (R09394, EC 4.1.99.22). Catalysed by GTP 3',8-cyclase: moaA (AWR26_17280).
2. (8S)-3',8-Cyclo-7,8-dihydroguanosine 5'-triphosphate => Precursor Z. (8S)-3',8-Cyclo-7,8-dihydroguanosine 5'-triphosphate + H2O <=> Precursor Z + Diphosphate (R11372, EC 4.6.1.17). Catalysed by cyclic pyranopterin monophosphate synthase: moaC (AWR26_17270).
3. Precursor Z => Molybdopterin. Precursor Z + 2 Thiocarboxy-[sulfur-carrier protein] <=> Molybdopterin + 2 Sulfur-carrier protein (R09395, EC 2.8.1.12). Catalysed by molybdopterin synthase catalytic subunit: moaE (AWR26_17260).
4. Molybdopterin => Adenylated molybdopterin. ATP + Molybdopterin <=> Diphosphate + Adenylated molybdopterin (R09726, EC 2.7.7.75). Catalysed by molybdopterin adenylyltransferase: moaB (AWR26_17275); molybdopterin adenylyltransferase: mog (AWR26_21350).
5. Adenylated molybdopterin => Molybdoenzyme molybdenum cofactor. Adenylated molybdopterin + Molybdate <=> Molybdoenzyme molybdenum cofactor + AMP + H2O (R09735, EC 2.10.1.1). Catalysed by molybdopterin molybdotransferase: moeA (AWR26_17005).

Further reactions
  GTP => 2,5-Diamino-6-(5-phospho-D-ribosylamino)pyrimidin-4(3H)-one. GTP + 4 H2O <=> Formate + 2,5-Diamino-6-(5-phospho-D-ribosylamino)pyrimidin-4(3H)-one + 2 Orthophosphate (R00425, EC 3.5.4.25). Catalysed by GTP cyclohydrolase II: ribA (AWR26_11880).
  7,8-Dihydroneopterin 3'-triphosphate => 6-Pyruvoyltetrahydropterin. 7,8-Dihydroneopterin 3'-triphosphate <=> 6-Pyruvoyltetrahydropterin + Triphosphate (R04286, EC 4.2.3.12). Catalysed by 6-pyruvoyltetrahydropterin/6-carboxytetrahydropterin synthase: queD.
  7,8-Dihydroneopterin => 7,8-Dihydroxanthopterin. 7,8-Dihydroneopterin + Oxygen <=> 7,8-Dihydroxanthopterin + Formate + Glycolaldehyde (R11037, EC 1.13.11.81). Catalysed by 7,8-dihydroneopterin aldolase/epimerase/oxygenase: folB.
  7,8-Dihydroneopterin <=> 7,8-Dihydromonapterin (R11073, EC 5.1.99.8). Catalysed by 7,8-dihydroneopterin aldolase/epimerase/oxygenase: folB.
  Dihydrofolate <=> Folate. Dihydrofolate + NAD+ <=> Folate + NADH + H+ (R02235, EC 1.5.1.3). Catalysed by dihydrofolate reductase: folA.
  Folate => Tetrahydrofolate. Tetrahydrofolate + 2 NAD+ <=> Folate + 2 NADH + 2 H+ (R00937, EC 1.5.1.3). Catalysed by dihydrofolate reductase: folA.
  Tetrahydrofolate <=> THF-L-glutamate. ATP + Tetrahydrofolate + L-Glutamate <=> ADP + Orthophosphate + THF-L-glutamate (R00942, EC 6.3.2.17). Catalysed by dihydrofolate synthase / folylpolyglutamate synthase: folC.
  Folate => Tetrahydrofolate. Tetrahydrofolate + 2 NADP+ <=> Folate + 2 NADPH + 2 H+ (R00940, EC 1.5.1.3). Catalysed by dihydrofolate reductase: folA.
  Dihydrofolate <=> Folate. Dihydrofolate + NADP+ <=> Folate + NADPH + H+ (R02236, EC 1.5.1.3). Catalysed by dihydrofolate reductase: folA.
  7,8-Dihydrobiopterin => Tetrahydrobiopterin. Tetrahydrobiopterin + NADP+ <=> 7,8-Dihydrobiopterin + NADPH + H+ (R11765, EC 1.5.1.3). Catalysed by dihydrofolate reductase: folA.
  Molybdoenzyme molybdenum cofactor => Guanylyl molybdenum cofactor. Molybdoenzyme molybdenum cofactor + GTP <=> Guanylyl molybdenum cofactor + Diphosphate (R11581, EC 2.7.7.77). Catalysed by molybdenum cofactor guanylyltransferase: mobA (AWR26_24395).
  Chorismate => 4-Amino-4-deoxychorismate. Chorismate + L-Glutamine <=> 4-Amino-4-deoxychorismate + L-Glutamate (R01716, EC 2.6.1.85). Catalysed by para-aminobenzoate synthetase component II: pabA (AWR26_01875); para-aminobenzoate synthetase component I: pabB (AWR26_10625).
  4-Amino-4-deoxychorismate => 4-Aminobenzoate. 4-Amino-4-deoxychorismate <=> 4-Aminobenzoate + Pyruvate (R05553, EC 4.1.3.38). Catalysed by 4-amino-4-deoxychorismate lyase: pabC (AWR26_15460).
  THF-polyglutamate <=> THF-polyglutamate. ATP + THF-polyglutamate(n) + L-Glutamate <=> ADP + Orthophosphate + THF-polyglutamate(n+1) (R04241, EC 6.3.2.17). Catalysed by dihydrofolate synthase / folylpolyglutamate synthase: folC.

Modules complete in this genome
  Tetrahydrofolate biosynthesis, GTP => THF (M00126)
  Molybdenum cofactor biosynthesis, GTP => molybdenum cofactor (M00880)
  PreQ1 biosynthesis, GTP => 7-Aminomethyl-7-deazaguanine (M00988)
